Oxidative phosphorylation in Heterodermia speciosa

Class: Energy metabolism. Proteins placed by automatic annotation (unreviewed entries).

Other members. Genes: COX13 (HETSPECPRED_008961, A0A8H3EUZ3), COX6 (HETSPECPRED_001845, A0A8H3J2S7)
